AGORA2 Selenomonas sp F0473, a genome-scale metabolic model of Selenomonas sp F0473: subsystems with one or two reactions

- 3-hydroxypropanoyl-CoA(4-) <=> H2O + acryloyl-CoA(4-) in the cytosol. 3-Hydroxypropionyl-CoA hydro-lyase, encoded by HMPREF9161_RS04295.
Subsystem: Carbon fixation pathways in prokaryotes

- D-ribulose 5-phosphate(2-) <=> D-Arabinose 5-phosphate in the cytosol. arabinose-5-phosphate isomerase (EC 5.3.1.13), encoded by HMPREF9161_RS04110.
- aldehydo-D-xylose <=> D-xylulose in the cytosol. xylose isomerase (EC 5.3.1.5), encoded by HMPREF9161_RS03555.
Subsystem: Pentose and glucuronate interconversions

- (2-Aminoethyl)phosphonate + Pyruvate => L-alanine + Phosphonoacetaldehyde in the cytosol. 2 aminoethylphosphonate pyruvate transaminase (EC 2.6.1.37), encoded by HMPREF9161_RS06705.
Subsystem: Phosphonate and phosphinate metabolism

- L-cysteinylglycine + H2O => L-cysteine + Glycine in the cytosol. Alanyl Aminopeptidase (Cys-Gly) (EC 3.4.11.1, 3.4.11.2, 3.4.11.23, 3.4.13.-, 3.4.13.18), encoded by HMPREF9161_RS08970 or HMPREF9161_RS01035 or HMPREF9161_RS02765.
- L-cysteinylglycine + L-glutamate => Reduced glutathione + H2O in the cytosol. Gamma-glutamyltransferase (EC 2.3.2.2), no gene assigned.
Subsystem: Glutathione metabolism

- 2-Carboxy-2,5-dihydro-5-oxofuran-2-acetate + H+ => 5-Oxo-4,5-dihydrofuran-2-acetate + CO2 in the cytosol. 4-carboxymuconolactone decarboxylase (EC 4.1.1.44), encoded by HMPREF9161_RS00370.
Subsystem: Benzoate degradation

- Gemcitabine + H2O + H+ => 2,2-Difluorodeoxyuridine + Ammonium in the cytosol. Cytidine Deaminase (Gemcitabine), encoded by 999423.3.987.peg.
Subsystem: Drug metabolism

- dTTP + D-Glucose 1-phosphate + H+ => dTDP-glucose(2-) + Diphosphate in the cytosol. Glucose-1-Phosphate Thymidylyltransferase (EC 2.7.7.24), encoded by HMPREF9161_RS00125.
- dTDP-glucose(2-) => dTDP-4-dehydro-6-deoxy-alpha-D-glucose(2-) + H2O in the cytosol. DTDPglucose 4, 6-Dehydratase (EC 4.2.1.46), encoded by HMPREF9161_RS09520.
Subsystem: Nucleotide sugar metabolism

- L-Glutamyl-tRNA(Glu) + H+ + NADPH => L-Glutamate 1-semialdehyde + NADP+ + tRNA (Glu) in the cytosol. glutamyl-tRNA reductase (EC 1.2.1.70), encoded by HMPREF9161_RS01120.
- ATP + L-glutamate + tRNA (Glu) => AMP + L-Glutamyl-tRNA(Glu) + Diphosphate in the cytosol. Glutamyl-tRNA synthetase (EC 6.1.1.17), encoded by HMPREF9161_RS07765.
Subsystem: tRNA Charging

- GTP + H2O => 7,8-dihydroneopterin 3-triphosphate(4-) + Formate + H+ in the cytosol. GTP Cyclohydrolase I (EC 3.5.4.16), encoded by HMPREF9161_RS00665 or HMPREF9161_RS02635.
Subsystem: Tetrahydrobiopterin metabolism

- CO2 + H2O <=> H+ + Bicarbonate in the cytosol. Carboxylic Acid Dissociation (EC 4.2.1.1), encoded by HMPREF9161_RS03790.
Subsystem: Miscellaneous

- H2O + L-Histidinol phosphate => L-Histidinol + phosphate in the cytosol. histidinol-phosphatase (EC 3.1.3.15), encoded by HMPREF9161_RS03920 or HMPREF9161_RS04420.
- H2O + imidazole-4-acetaldehyde + NAD+ => 2 H+ + imidazol-4-ylacetate + NADH in the cytosol. Imidazole Acetaldeyde Dehydrogenase (EC 1.2.1.3), encoded by HMPREF9161_RS05630.
Subsystem: Histidine metabolism

- D-Malate + NAD+ => CO2 + NADH + Pyruvate in the cytosol. malate decarboxylating oxidoreductase (decarboxylating) (EC 1.1.1.83), encoded by HMPREF9161_RS01815 and HMPREF9161_RS01815.
Subsystem: Butanoate metabolism

- 16 ATP + 8 Reduced ferredoxin + 16 H2O + 2 Nitrogen => 16 ADP + 8 Oxidized ferredoxin + 2 Hydrogen + 12 H+ + 4 Ammonium + 16 phosphate in the cytosol. Nitrogenase (EC 1.19.6.1), encoded by HMPREF9161_RS04185 or HMPREF9161_RS04190.
Subsystem: Nitrogen metabolism

- H+ + Oxaloacetate => CO2 + Pyruvate in the cytosol. Oxaloacetate Decarboxylase (EC 1.1.1.38, 1.1.1.40, 4.1.1.-, 4.1.1.3), encoded by HMPREF9161_RS04570 or HMPREF9161_RS05335.
- ATP + D-glycerate => 3-Phospho-D-glycerate + ADP + H+ in the cytosol. ATP:(R)-Glycerate 3-Phosphotransferase Ec:2.7.1.31, encoded by HMPREF9161_RS00505.
Subsystem: Unassigned

- H2O + Diphosphate => H+ + 2 phosphate in the cytosol. Inorganic Diphosphatase (EC 3.6.1.1), encoded by HMPREF9161_RS02000.
Subsystem: Oxidative phosphorylation

- H2O + Raffinose => D-Fructose + Melibiose in the cytosol. raffinose hydrolyzing enzyme (EC 3.2.1.26), encoded by HMPREF9161_RS08955.
Subsystem: Plant polysaccharide degradation

- Hydrogen peroxide + Reduced thioredoxin => 2 H2O + Oxidized thioredoxin in the cytosol. hydrogen peroxide reductase (thioredoxin) (EC 1.11.1.7), encoded by HMPREF9161_RS00785.
Subsystem: ROS detoxification

- H2O + Peptide-L-methionine + Oxidized thioredoxin <=> Peptide-L-methionine (R)-S-oxide + Reduced thioredoxin in the cytosol. Peptide-methionine thioredoxin-disulfide S-oxidoreductase, encoded by HMPREF9161_RS00690.
Subsystem: Others

- H+ + NADPH + Oxidized thioredoxin <=> NADP+ + Reduced thioredoxin in the cytosol. Thioredoxin reductase (EC 1.8.1.9), encoded by HMPREF9161_RS04865 or HMPREF9161_RS00280.
Subsystem: Sulfur metabolism